Vesicle trafficking > exocytic trafficking > Exocyst complex > component SEC5
Sorghum bicolor, MapMan bin assignment (PLAZA 5.0)

Identifier: 22.5.1.3
Parent bin: Vesicle trafficking > exocytic trafficking > Exocyst complex

Genes assigned to this bin (1):
- LOC8077587 (exocyst complex component SEC5A)
